EMBL GEMs Brevibacterium mcbrellneri ATCC 49030: Exchange and demand reactions
Organism: Brevibacterium mcbrellneri ATCC 49030
126 reactions.

Boundary reactions, extracellular space, both ways: H2O; 2',3'-Cyclic AMP; 2',3'-Cyclic CMP; 2',3'-Cyclic GMP; 2',3'-Cyclic UMP; H+; 2-Phosphoglycolate; L-Leucine; 3'-AMP; 3'-cmp; 3'-GMP; 3-Oxoadipate; L-alanine-D-glutamate-meso-2,6-diaminoheptanedioate; 3'-UMP; 4-Aminobenzoate; L-Alanine; Chloride; L-alanine-D-glutamate-meso-2,6-diaminoheptanedioate-D-alanine; 5-Methylthio-D-ribose; L-Arabinose; Acetoacetate; Acetaldehyde; N-Acetyl-D-glucosamine; Acetate; Choline; Phosphate; Acetyl-cystine-bimane; Adenosine; Inosine; Ammonium; Adenine; 2-Oxoglutarate; L-Malate; D-Alanyl-D-alanine; L-Asparagine; D-Alanine; L-Glutamine; Glycine; L-Threonine; L-Arginine; Cys-Gly; Maltose; N-Acetyl-D-glucosamine(anhydrous)N-Acetylmuramic acid; Fe3+; L-Lysine; Ornithine; Arsenite; Arsenate; Potassium; L-Proline; Methanol; Bimane; Butyrate (n-C4:0); Benzoate; Calcium; Citrate; Magnesium; Mn2+; Co2+; Zinc; Succinate; Formate; Oxalate; CO2; Cytosine; Cu2+; O2; L-Glutamate; Cytidine; Deoxyadenosine; Decanoate (n-C10:0); D-Lactate; D-Serine; Ethanolamine; Ethanol; H2; Fe2+; Enterochelin; Fe-enterobactin; Sn-Glycero-3-phosphoethanolamine; D-Glucuronate; Glycine betaine; Glycolate; Glycerol; Guanosine; Guanine; Hydrogen sulfide; Protoheme; L-Histidine; 4-Hydroxyphenylacetate; Hypoxanthine; Taurine; L-Isoleucine; Myo-Inositol; L-Lactate; Two linked disacharide pentapeptide murein units (uncrosslinked, middle of chain); Two disacharide linked murein units, pentapeptide crosslinked tetrapeptide (A2pm->D-ala) (middle of chain); Two disacharide linked murein units, pentapeptide corsslinked tripeptide (A2pm->A2pm) (middle of chain); Three linked disacharide pentapeptide murein units (uncrosslinked, middle of chain); Three disacharide linked murein units (pentapeptide crosslinked tetrapeptide (A2pm->D-ala) tetrapeptide corsslinked tetrapeptide (A2pm->D-ala)) (middle of chain); L-Methionine; Molybdate; Undecaprenyl-diphospho-N-acetylmuramoyl-(N-acetylglucosamine)-L-ala-D-glu-meso-2,6-diaminopimeloyl-D-ala-D-ala; Undecaprenyl diphosphate; NMN; Nitrite; UMP; Nitrate; Octanoate (n-C8:0); Propionate (n-C3:0); L-Prolinylglycine; Putrescine; Pyridoxine; Pyruvate; Sulfate; L-Valine; Spermidine; D-Ribose; Salmochelin-S4-Fe-III; Salmochelin-S4; Shikimate; L-tartrate; Thiamin; Toluene; Xanthosine.

Boundary reactions, cytosol, leaves the system: Bis-molybdopterin guanine dinucleotide.